Target: Prr19
Organism: Mus musculus (translated from human by orthology)
Evidence: text mining, prediction, high-throughput screens or automatic expansion of pathway diagrams; not curated as such by hand
Identifier: B2RW88
Protein name: Proline-rich protein 19

Text-mined or predicted regulation:
1. Transcription factors without a cited paper, each regulates transcription of Prr19: Ctcf, E2f4, Egr1, Ets1 [PAZAR, DoRothEA confidence D]; Ep300 [ENCODE-proximal]; Snapc4 [ARACNe-GTEx, ReMap, DoRothEA confidence C]